Sulfur metabolism - Thiocystis violascens
KEGG pathway tvi00920
Organism: Thiocystis violascens (Prokaryotes > Bacteria > other Gammaproteobacteria > Thiocystis)
Derived from the reference map by orthology, which does not show that the pathway is active here.
Class: Metabolism > Energy metabolism

Assimilatory sulfate reduction, sulfate => H2S (module M00176, complete in this genome)
(1) Sulfate <=> Adenylyl sulfate. ATP + Sulfate <=> Diphosphate + Adenylyl sulfate (R00529, EC 2.7.7.4). Catalysed by sulfate adenylyltransferase: Thivi_0893.
(2) Adenylyl sulfate => 3'-Phosphoadenylyl sulfate. ATP + Adenylyl sulfate <=> ADP + 3'-Phosphoadenylyl sulfate (R00509, EC 2.7.1.25). Catalysed by adenylylsulfate kinase: Thivi_3983.
(3) 3'-Phosphoadenylyl sulfate => Sulfite. Thioredoxin + 3'-Phosphoadenylyl sulfate <=> Thioredoxin disulfide + Sulfite + Adenosine 3',5'-bisphosphate (R02021, EC 1.8.4.8). Catalysed by phosphoadenosine phosphosulfate reductase: Thivi_1407.
(4) Sulfite <=> Hydrogen sulfide. Hydrogen sulfide + 3 NADP+ + 3 H2O <=> Sulfite + 3 NADPH + 3 H+ (R00858, EC 1.8.1.2). Catalysed by sulfite reductase (NADPH) flavoprotein alpha-component: Thivi_1405; sulfite reductase (NADPH) hemoprotein beta-component: Thivi_1406.

Dissimilatory sulfate reduction, sulfate => H2S (module M00596, complete in this genome)
(1) Sulfate <=> Adenylyl sulfate. Reaction R00529 (Thivi_0893), as in step 1 of module M00176.
(2) Adenylyl sulfate <=> Sulfite. AMP + Sulfite + FAD <=> Adenylyl sulfate + FADH2 (R08553, EC 1.8.99.2). Catalysed by adenylylsulfate reductase, subunit A: Thivi_3299; adenylylsulfate reductase, subunit B: Thivi_3300.
(3) Sulfite <=> Protein-trisulfide. Protein-trisulfide + NAD+ + 3 H2O <=> Protein dithiol + Sulfite + NADH + H+ (R00861, EC 1.8.1.22). Catalysed by dissimilatory sulfite reductase alpha subunit: Thivi_0544; dissimilatory sulfite reductase beta subunit: Thivi_0545; dissimilatory sulfite reductase flavoprotein subunit: Thivi_0552.
(4) Protein-trisulfide <=> Hydrogen sulfide. Hydrogen sulfide + Protein dithiol + 2 p-Benzoquinone <=> Protein-trisulfide + 2 Hydroquinone (R13227, EC 1.8.5.10). Catalysed by [DsrC]-trisulfide reductase subunit M: Thivi_0550; [DsrC]-trisulfide reductase subunit K: Thivi_0551; [DsrC]-trisulfide reductase subunit J: Thivi_0553; [DsrC]-trisulfide reductase subunit O: Thivi_0554; [DsrC]-trisulfide reductase subunit P: Thivi_0555.

Further reactions
L-Serine => O-Acetyl-L-serine. L-Serine + Acetyl-CoA <=> O-Acetyl-L-serine + CoA (R00586, EC 2.3.1.30). Catalysed by serine O-acetyltransferase: Thivi_1637, Thivi_3143.
Thiosulfate => Tetrathionate. 2 Thiosulfate + 2 Ferricytochrome c <=> Tetrathionate + 2 Ferrocytochrome c (R00029, EC 1.8.2.2). Catalysed by thiosulfate dehydrogenase: Thivi_3993.
Thiosulfate => Sulfate. Thiosulfate + 5 H2O + 8 Ferricytochrome c <=> 2 Sulfate + 8 Ferrocytochrome c + 10 H+ (R10151). Catalysed by L-cysteine S-thiosulfotransferase: Thivi_3803; L-cysteine S-thiosulfotransferase: Thivi_3804; S-sulfosulfanyl-L-cysteine sulfohydrolase: Thivi_2200; sulfur-oxidizing protein SoxY: Thivi_3138; sulfur-oxidizing protein SoxZ: Thivi_3139.
Hydrogen sulfide => Sulfur. Hydrogen sulfide + 2 Ferricytochrome c <=> Sulfur + 2 Ferrocytochrome c + 2 H+ (R09499, EC 1.8.2.3). Catalysed by sulfide dehydrogenase [flavocytochrome c] flavoprotein chain: Thivi_1725, Thivi_1812, Thivi_1815, Thivi_4480; cytochrome subunit of sulfide dehydrogenase: Thivi_1726, Thivi_1816, Thivi_4481.
O-Succinyl-L-homoserine + Hydrogen sulfide => Succinate + L-Homocysteine. O-Succinyl-L-homoserine + Hydrogen sulfide <=> L-Homocysteine + Succinate (R01288, EC 2.5.1.-). Catalysed by O-succinylhomoserine sulfhydrylase: Thivi_0657.
Hydrogen sulfide => Polysulfide. n Hydrogen sulfide + n Quinone <=> Polysulfide + n Hydroquinone (R10152, EC 1.8.5.4). Catalysed by sulfide:quinone oxidoreductase: Thivi_0965, Thivi_3129.
Sulfite => Sulfate. Sulfite + Quinone + H2O <=> Sulfate + Hydroquinone (R11487, EC 1.8.5.6). Catalysed by sulfite dehydrogenase (quinone) subunit SoeA: Thivi_4531; sulfite dehydrogenase (quinone) subunit SoeB: Thivi_4532; sulfite dehydrogenase (quinone) subunit SoeC: Thivi_4533.
L-Homoserine => O-Succinyl-L-homoserine. Succinyl-CoA + L-Homoserine <=> CoA + O-Succinyl-L-homoserine (R01777, EC 2.3.1.46). Catalysed by homoserine O-succinyltransferase/O-acetyltransferase: Thivi_1669.
Trithionate + HO- + NAD+ + 2 H2O <=> 3 HSO3- + NADH + H+ (R00295, EC 1.8.1.22). Catalysed by dissimilatory sulfite reductase alpha subunit: Thivi_0544; dissimilatory sulfite reductase beta subunit: Thivi_0545; dissimilatory sulfite reductase flavoprotein subunit: Thivi_0552.

Modules complete in this genome
Assimilatory sulfate reduction, sulfate => H2S (M00176)
Sulfur oxidation, SOX system, thiosulfate => sulfate (M00595)
Dissimilatory sulfate reduction, sulfate => H2S (M00596)
Sulfide oxidation, sulfide => sulfur (M00985)
